One subsystem of AGORA2 Anaerococcus obesiensis ph10, a genome-scale metabolic model of Anaerococcus obesiensis ph10, version 2.01: 15 reactions and 12 genes.

1. 5-deoxyadenosine nuclosidase
   5-Deoxyadenosine + H2O → 5-deoxyribose + Adenine  (cytosol)

2. Arginine deiminase, EC 3.5.3.6
   L-arginine + H2O → L-citrulline + Ammonium  (cytosol)
   Genes: HGAG_RS00090

3. arginine decarboxylase, EC 4.1.1.19
   L-arginine + H+ → agmatinium(2+) + CO2  (cytosol)
   Genes: HGAG_RS00805

4. Carbamate kinase, EC 2.7.2.2
   ATP + CO2 + Ammonium ⇌ ADP + Carbamoyl phosphate + 2 H+  (cytosol)
   Genes: HGAG_RS00100

5. L-Erythro-4-Hydroxyglutamate:2-Oxoglutarate Aminotransferase, EC 2.6.1.1
   2-Oxoglutarate + erythro-4-hydroxy-L-glutamate(1-) → 4-hydroxy-2-oxoglutarate(2-) + L-glutamate  (cytosol)
   Genes: HGAG_RS06055

6. 2-dehydro-3-deoxy-phosphogluconate aldolase, EC 4.1.2.14
   4-hydroxy-2-oxoglutarate(2-) ⇌ glyoxylate + Pyruvate  (cytosol)
   Genes: HGAG_RS09560 and HGAG_RS09560

7. glutamate 5-kinase, EC 2.7.2.11
   ATP + L-glutamate → ADP + L-Glutamate 5-phosphate  (cytosol)
   Genes: HGAG_RS07695

8. Glutamate-5-semialdehyde dehydrogenase, reversible, EC 1.2.1.41
   L-Glutamate 5-phosphate + H+ + NADPH ⇌ L-Glutamate 5-semialdehyde + NADP+ + phosphate  (cytosol)
   Genes: HGAG_RS07690

9. methylthioadenosine nucleosidase, EC 3.2.2.16
   5-Methylthioadenosine + H2O → 5-Methylthio-D-ribose + Adenine  (cytosol)
   Genes: HGAG_RS02435 and HGAG_RS02435

10. 5-methylthioribose kinase, EC 2.7.1.100
   5-Methylthio-D-ribose + ATP → 5-Methylthio-5-deoxy-D-ribose 1-phosphate + ADP + H+  (cytosol)
   Genes: HGAG_RS08845

11. 5-Methylthioribose-1-Phosphate Isomerase, EC 5.3.1.23
   5-Methylthio-5-deoxy-D-ribose 1-phosphate ⇌ 5-Methylthio-5-deoxy-D-ribulose 1-phosphate  (cytosol)
   Genes: HGAG_RS08860

12. L-ProlineNADP+ 5-oxidoreductase, EC 1.5.1.2
   NADP+ + L-proline ⇌ 1-Pyrroline-5-carboxylate + 2 H+ + NADPH  (cytosol)
   Genes: HGAG_RS07685

13. L-ProlineNAD+ 5-Oxidoreductase, EC 1.5.1.2, 1.5.99.8
   NAD+ + L-proline → 1-Pyrroline-5-carboxylate + 2 H+ + NADH  (cytosol)
   Genes: HGAG_RS07685

14. Spermidine acetyltransferase, EC 2.3.1.57
   Acetyl-CoA + Spermidine → N(1)-acetylspermidinium(2+) + CoA + H+  (cytosol)
   Genes: HGAG_RS00290

15. Spermidine acetyltransferase (N8), EC 2.3.1.57, 2.6.1.29
   Acetyl-CoA + Spermidine → CoA + H+ + N(8)-acetylspermidinium(2+)  (cytosol)
   Genes: HGAG_RS00290

Subsystem: Arginine and proline metabolism